Organism: Sus scrofa

Inferred computationally, by protein orthology, from the curated human pathway; names of forms and residue numbers follow that pathway's proteins.

Steps, following the curated links (steps without a link are placed after those that make their inputs):

Step 1. AQP1 tetramer transports CO2 from extracellular region to cytosol
CO2 [extracellular region] -> CO2 [cytosol]
Enzyme or catalyst: AQP1 tetramer [plasma membrane], carbon dioxide transmembrane transporter activity
Where:
  AQP1 tetramer = complex of 4 AQP1
References, PMID: 17012249, 19273840, 12754312, 9486145, 16563834
Follows, from another pathway: IDH3 complex decarboxylates isocitrate; IDH2 dimer decarboxylates isocitrate; OGDH dimer decarboxylates 2-OG
Next: step 3, step 5

Step 2. RHAG transports CO2 from extracellular region to cytosol
CO2 [extracellular region] -> CO2 [cytosol]
Enzyme or catalyst: RHAG [plasma membrane], carbon dioxide transmembrane transporter activity
References, PMID: 17712059, 19273840, 16563834
Follows, from another pathway: IDH3 complex decarboxylates isocitrate; IDH2 dimer decarboxylates isocitrate; OGDH dimer decarboxylates 2-OG
Next: step 3, step 5

Step 3. CA1:Zn2+,CA2:Zn2+ hydrate CO2 to HCO3-
H2O + CO2 -> H+ + HCO3-
Takes place in: cytosol
Enzyme or catalyst: CA1:Zn2+,CA2:Zn2+, carbonate dehydratase activity (EC 4.2.1.1)
Where:
  HCO3- = hydrogencarbonate
  CA1:Zn2+,CA2:Zn2+ = any of CA1:Zn2+, CA2:Zn2+
  CA1:Zn2+ = complex of CA1, Zn2+
  CA2:Zn2+ = complex of CA2, Zn2+
References, PMID: 6819139, 6433979, 6407977, 3080418, 1554744, 234739, 9336012, 4994926
Next: step 4

Step 4. SLC4A1 exchanges cytosolic HCO3- for extracellular Cl-
Cl- [extracellular region] + HCO3- [cytosol] -> HCO3- [extracellular region] + Cl- [cytosol]
Enzyme or catalyst: SLC4A1 dimer [plasma membrane], solute:inorganic anion antiporter activity
Where:
  SLC4A1 dimer = complex of 2 SLC4A1
References, PMID: 11606574, 12933803, 8972395
Leads on, in another pathway, to: H+ + HCO3- -> H2O + CO2

Step 5. Bohr Effect
4 H+ + OxyHbA + 4 CO2 -> 4 O2 + Protonated Carbamino DeoxyHbA
Takes place in: cytosol
Where:
  OxyHbA = complex of 2 Hemoglobin beta:ferroheme b:oxygen, 2 Hemoglobin alpha:ferroheme b:oxygen
  Hemoglobin beta:ferroheme b:oxygen = complex of O2, HBB, ferroheme
  ferroheme = ferroheme b(2-)
  Hemoglobin alpha:ferroheme b:oxygen = complex of O2, ferroheme, LOC110259958
  Protonated Carbamino DeoxyHbA = complex of 2 Protonated Carbamino Hemoglobin alpha:ferroheme b, 2 Protonated Carbamino Hemoglobin beta: ferroheme b
  Protonated Carbamino Hemoglobin alpha:ferroheme b = complex of LOC110259958 {carboxylated residue at 2, protonated residue}, ferroheme
  Protonated Carbamino Hemoglobin beta: ferroheme b = complex of ferroheme, CO-H+-HBB
  CO-H+-HBB: with carboxylated residue at 2, protonated residue
References, PMID: 16994616, 1395, 3136125, 10529219, 4514311, 4647257, 5656372, 8300612, 20162361, 14958, 4975618, 17990881, 20230836, 16992238, 21041929

Step 6. CYB5Rs reduce MetHb to HbA
MetHb + NADH -> NAD + H+ + HbA
Takes place in: cytosol
Enzyme or catalyst: CYB5Rs [endoplasmic reticulum membrane], cytochrome-b5 reductase activity, acting on NAD(P)H (EC 1.6.2.2)
Where:
  MetHb = complex of 2 Hemoglobin alpha:ferriheme b, 2 Hemoglobin beta:ferriheme b
  Hemoglobin alpha:ferriheme b = complex of FeHM, LOC110259958
  FeHM = ferriheme b
  Hemoglobin beta:ferriheme b = complex of FeHM, HBB
  HbA = complex of 2 Hemoglobin alpha:ferroheme b, 2 Hemoglobin beta:ferroheme b
  Hemoglobin alpha:ferroheme b = complex of ferroheme, LOC110259958
  Hemoglobin beta:ferroheme b = complex of HBB, ferroheme
  CYB5Rs = any of CYB5R1, CYB5R4, CYB5RL (CYB5R5)
References, PMID: 15858218, 10611283, 15131110

Step 7. CA1:Zn2+,CA2:Zn2+ bind CA inhibitors
CA inhibitors + CA1:Zn2+,CA2:Zn2+ -> CA1:Zn2+,CA2:Zn2+:CA inhibitors
Takes place in: cytosol
Where:
  CA inhibitors = any of methocarbamol, methazolamide, zonisamide, acetazolamide, topiramate, diclofenamide, ethoxzolamide, brinzolamide, dorzolamide, sultiame
  methocarbamol = methocarbamol [Guide to Pharmacology:6829]
  methazolamide = methazolamide [Guide to Pharmacology:6828]
  zonisamide = zonisamide [Guide to Pharmacology:7047]
  acetazolamide = acetazolamide [Guide to Pharmacology:6792]
  topiramate = topiramate [Guide to Pharmacology:6849]
  diclofenamide = diclofenamide [Guide to Pharmacology:6807]
  ethoxzolamide = ethoxzolamide [Guide to Pharmacology:6814]
  brinzolamide = brinzolamide [Guide to Pharmacology:6797]
  dorzolamide = dorzolamide [Guide to Pharmacology:6810]
  sultiame = Sultiame [PubChem Compound:5356]
  CA1:Zn2+,CA2:Zn2+:CA inhibitors = complex of CA inhibitors, CA1:Zn2+,CA2:Zn2+
References, PMID: 8875343, 25937211, 9143858, 10614682, 8070313, 23514045, 19668749, 12500287, 18336310

Step 8. H2O + CO2 -> H+ + HCO3-
CO2 + H2O -> HCO3- + H+
Takes place in: extracellular region
Enzyme or catalyst: CA4:Zn2+ [plasma membrane], carbonate dehydratase activity (EC 4.2.1.1)
Where:
  CA4:Zn2+ = complex of Zn2+, N-seryl-glycosylphosphatidylinositolethanolamine-CA4
  N-seryl-glycosylphosphatidylinositolethanolamine-CA4: with N-seryl-glycosylphosphatidylinositolethanolamine at 284
References, PMID: 1311094, 10090333, 2111324, 9054574, 15501038, 9336012
Follows, from another pathway: IDH3 complex decarboxylates isocitrate; IDH2 dimer decarboxylates isocitrate; OGDH dimer decarboxylates 2-OG

Members (11): AQP1, CA1, CA2, CA4, CYB5R1, CYB5R4, CYB5R5, HBB, LOC110259958, RHAG, SLC4A1

These steps make up the pathway: Erythrocytes take up carbon dioxide and release oxygen
Reactome R-SSC-1237044; GO: bicarbonate transport (GO:0015701)

Part of: O2/CO2 exchange in erythrocytes

References, PMID: 10747205, 19879980, 15491402